# Lipid metabolism > sphingolipid metabolism > complex sphingolipid biosynthesis > glycosylinositol phosphorylceramide (GIPC) biosynthesis

Organism: Oryza sativa Japonica Group
Source: MapMan bin assignment (MapMan store resource 541)

Lipid metabolism > sphingolipid metabolism > complex sphingolipid biosynthesis > glycosylinositol phosphorylceramide (GIPC) biosynthesis > inositol phosphorylceramide synthase (IPCS) (3):
LOC4338968, LOC4338297, LOC4324799

Lipid metabolism > sphingolipid metabolism > complex sphingolipid biosynthesis > glycosylinositol phosphorylceramide (GIPC) biosynthesis > inositol phosphorylceramide glucuronosyltransferase (IPUT1) (2):
LOC4330028 LOC4336409

Lipid metabolism > sphingolipid metabolism > complex sphingolipid biosynthesis > glycosylinositol phosphorylceramide (GIPC) biosynthesis > GIPC mannosyltransferase (GMT1) (1):
- LOC9267681 (glycosylinositol phosphorylceramide mannosyl transferase 1)

Lipid metabolism > sphingolipid metabolism > complex sphingolipid biosynthesis > glycosylinositol phosphorylceramide (GIPC) biosynthesis > GIPC N-acetylglucosamine transferase (GINT1) (2):
- LOC4333742 (glucosamine inositolphosphorylceramide transferase 1-like)
- LOC4339463 (glycosyltransferase family protein 64 protein C5)

Identifier: 5.4.3.3
Parent bin: Lipid metabolism > sphingolipid metabolism > complex sphingolipid biosynthesis
Child terms with annotated genes: Lipid metabolism > sphingolipid metabolism > complex sphingolipid biosynthesis > glycosylinositol phosphorylceramide (GIPC) biosynthesis > inositol phosphorylceramide synthase (IPCS) (3); Lipid metabolism > sphingolipid metabolism > complex sphingolipid biosynthesis > glycosylinositol phosphorylceramide (GIPC) biosynthesis > inositol phosphorylceramide glucuronosyltransferase (IPUT1) (2); Lipid metabolism > sphingolipid metabolism > complex sphingolipid biosynthesis > glycosylinositol phosphorylceramide (GIPC) biosynthesis > GIPC mannosyltransferase (GMT1) (1); Lipid metabolism > sphingolipid metabolism > complex sphingolipid biosynthesis > glycosylinositol phosphorylceramide (GIPC) biosynthesis > GIPC N-acetylglucosamine transferase (GINT1) (2)
